RNA biosynthesis > DNA-dependent RNA polymerase complexes > RNA polymerase III complex > component *(NRPC1)
Solanum tuberosum, MapMan bin assignment (Mercator4 v7, UniTato)

Identifier: 14.1.3.1
Parent bin: RNA biosynthesis > DNA-dependent RNA polymerase complexes > RNA polymerase III complex

Genes assigned to this bin (1):
- Soltu.DM.11G026140
